Organism: Kalanchoe fedtschenkoi
Source: KfedtschenkoiCyc enzyme list, placed on PMN pathways by enzyme name (computationally predicted pathway/genome database)

Steps:
1. a long-chain fatty acyl-[acyl-carrier protein] + malonyl-CoA + a reduced two electron carrier + H+ => a terminal olefin + 2 CO2 + a soluble [acyl-carrier protein] + coenzyme A + an oxidized electron carrier (EC 2.3.1)
   enzyme: fatty-acyl-[acp] elongase/decarboxylase, encoded by Kaladp0039s0643

Genes (1): Kaladp0039s0643

The pathway described above is: terminal olefins biosynthesis II

Identifier: PWY-7029
Synonyms: 1-alkenes biosynthesis II
Pathway class: Alkene Biosynthesis
Evidence in the reference record: computational

Summary (from the reference record of this pathway):
General Background Organisms produce hydrocarbons of different types by different mechanisms. Several mechanisms have been described for the production of hydrocarbons from fatty acids or their intermediates, including synthesis of alkanes from fatty aldehydes by decarbonylation (see alkane biosynthesis I and alkane biosynthesis II), synthesis of long-chain olefins by head-to head condensation of fatty acids (see for example hentriaconta-3,6,9,12,15,19,22,25,28-nonaene biosynthesis), and production of alkenes from fatty acids by decarboxylation (see terminal olefins biosynthesis I and terminal olefins biosynthesis II). 1-Alkenes are acyclic hydrocarbons with a single carbon-carbon double bond at the very end of the molecule. Terminal olefins are similar, but may contain additional double bonds throughout the molecule. They are natural products that have important industrial applications as both fuels and chemicals. 1-Alkenes have been reported to occur in both prokaryotes eukaryotes, and are produced by several mechanisms. One such mechanism is the decarbonylation of unsaturated fatty aldehydes [PMID 17731762, 3343228]. However, in some cases the alkenes are synthesized by decarboxylation of free fatty acids. Examples are 1-pentadecene in beetles of the genus Tribolium, 1-heptadecene and related higher unsaturated polyenes in plants such as Carthamus tinctorius [PMID 2583180, 3816783], and C23-C33 dienes and trienes in the green microalga Botryococcus braunii BOT88-2. About This Pathway The locations of double bonds and the stereochemistry of the n-alkadienes produced by the green algae Botryococcus braunii BOT88-2 resemble that of oleate, suggesting that oleate is the direct precursor of the n-alkadienes. Oleate is first extended by successive addition of C2 units derived from malonyl Co-A. Once the appropriate chain length is attained, the compound is decarboxylated and released from the complex. This system that has been named the elongation-decarboxylation mechanism. An isomerization system in Botryococcus braunii converts oleate to elaidate, resulting in production of both cis and trans dienes [PMID 12405558]. The cyanobacterium Synechococcus sp. PCC 7002 produces several terminal olefins [PMID 17731762], the major ones being 1-nonadecene and 1,14-nonadecadiene, although 1-octadecene and an unspecified form of octadecadiene are also formed [PMID 21531827]. These terminal olefins are produced from fatty-acyl-[acp] molecules that are one carbon shorter than the olefins in the same elongation-decarboxylation process that has been described in Botryococcus braunii. In Synechococcus sp. PCC 7002 this transformation is catalyzed by a single large polyketide synthase (PKS) that is encoded by the ols gene [PMID 21531827]. The synthase, which includes eight domains, catalyzes the transfer of the activated fatty acyl from a free carrier protein to an internal acyl-carrier protein module. Once loaded, a central extension module adds two carbons from malonyl-coenzyme A to the acyl-substrate (the third carbon is released as a CO2 molecule) and reduces the β-keto group to a β-hydroxyl. The β-hydroxyl group is activated via sulfation, and subsequently dehydrated, decarboxylated, and finally cleaved off as a terminal olefin [PMID 21531827].
